Phospholipid metabolism in Granulicatella balaenopterae

Class: Lipid metabolism. Proteins placed by automatic annotation (unreviewed entries).

Member: acyl phosphate:glycerol-3-phosphate acyltransferase (EC 2.3.1.275). Genes: plsY (SAMN05421767_1123, A0A1H9K6B0)
  an acyl phosphate + sn-glycerol 3-phosphate = a 1-acyl-sn-glycero-3-phosphate + phosphate [RHEA:34075]
Member: phosphate acyltransferase (EC 2.3.1.274). Genes: plsX (SAMN05421767_11424, A0A1H9KKP8)
  a fatty acyl-[ACP] + phosphate = an acyl phosphate + holo-[ACP] [RHEA:42292]
